Path2Models BMID000000141038: Pentose phosphate pathway
Organism: Frankia symbiont subsp. Datisca glomerata
22 reactions and 35 genes.
The model assigns no subsystems; reactions are grouped by the KEGG pathway of their KEGG reaction, so a group may be only a fragment of its pathway. Arrows are two-way because the pipeline did not curate directions.

- D-fructofuranose 1,6-bisphosphate(4-) <=> D-glyceraldehyde 3-phosphate + glycerone phosphate in the intracellular. D-fructose-1,6-bisphosphate D-glyceraldehyde-3-phosphate-lyase (glycerone-phosphate-forming) (EC 4.1.2.13), encoded by FsymDg_0609 or MetaCyc_GHLT_620_MONOMER.
- D-glyceraldehyde 3-phosphate + acetaldehyde <=> 2-deoxy-D-ribofuranose 5-phosphate(2-) in the intracellular. 2-deoxy-D-ribose-5-phosphate acetaldehyde-lyase (D-glyceraldehyde-3-phosphate-forming) (EC 4.1.2.4), encoded by FsymDg_1007 or MetaCyc_GHLT_1023_MONOMER.
- H(+) + 2-deoxy-D-ribofuranose 5-phosphate(2-) + ADP <=> ATP + Deoxyribose in the intracellular. R02750 (EC 2.7.1.15), encoded by FsymDg_0069.
- 2-deoxy-alpha-D-ribose 1-phosphate(2-) <=> 2-deoxy-D-ribofuranose 5-phosphate(2-) in the intracellular. 2-deoxy-D-ribose 1-phosphate 1,5-phosphomutase (EC 5.4.2.7), encoded by MetaCyc_GHLT_1025_MONOMER.
- sedoheptulose 7-phosphate(2-) + D-glyceraldehyde 3-phosphate <=> D-xylulose 5-phosphate(2-) + D-ribose 5-phosphate in the intracellular. Sedoheptulose-7-phosphate:D-glyceraldehyde-3-phosphate glycolaldehyde transferase (EC 2.2.1.1), encoded by FsymDg_1639 or FsymDg_2441 or MetaCyc_GHLT_2456_MONOMER.
- H(+) + AMP + 5-phosphoribosyl diphosphate <=> ATP + D-ribose 5-phosphate in the intracellular. ATP:D-ribose-5-phosphate diphosphotransferase (EC 2.7.6.1), encoded by FsymDg_0742 or MetaCyc_GHLT_757_MONOMER.
- H(+) + ADP + D-ribose 5-phosphate <=> ATP + beta-D-ribose in the intracellular. ATP:D-ribose 5-phosphotransferase (EC 2.7.1.15), encoded by FsymDg_0069.
- D-ribulose 5-phosphate(2-) <=> D-ribose 5-phosphate in the intracellular. D-ribose-5-phosphate aldose-ketose-isomerase (EC 5.3.1.20, 5.3.1.6), encoded by FsymDg_1500 or FsymDg_1902 or MetaCyc_GHLT_1516_MONOMER.
- alpha-D-ribose 1-phosphate(2-) <=> D-ribose 5-phosphate in the intracellular. D-Ribose 1,5-phosphomutase (EC 5.4.2.2, 5.4.2.7), encoded by FsymDg_1552.
- D-xylulose 5-phosphate(2-) <=> D-ribulose 5-phosphate(2-) in the intracellular. D-Ribulose-5-phosphate 3-epimerase (EC 5.1.3.1), encoded by FsymDg_3301 or MetaCyc_GHLT_3328_MONOMER.
- CO(2) + D-ribulose 5-phosphate(2-) + NADPH <=> 6-phosphonatooxy-D-gluconate + NADP(+) in the intracellular. 6-phospho-D-gluconate:NADP+ 2-oxidoreductase (decarboxylating) (EC 1.1.1.-, 1.1.1.44), encoded by FsymDg_1326 or MetaCyc_GHLT_1341_MONOMER.
- H2O + 6-O-phosphono-D-glucono-1,5-lactone <=> H(+) + 6-phosphonatooxy-D-gluconate in the intracellular. 6-Phospho-D-glucono-1,5-lactone lactonohydrolase (EC 3.1.1.31), encoded by FsymDg_1704 or MetaCyc_GHLT_1723_MONOMER.
- H(+) + 6-O-phosphono-D-glucono-1,5-lactone + NADPH <=> NADP(+) + beta-D-glucose 6-phosphate(2-) in the intracellular. D-glucose-6-phosphate:NADP+ 1-oxidoreductase (EC 1.1.1.49), encoded by FsymDg_1706 or MetaCyc_GHLT_1724_MONOMER or MetaCyc_GHLT_1725_MONOMER.
- alpha-D-glucose 6-phosphate(2-) <=> beta-D-glucose 6-phosphate(2-) in the intracellular. alpha-D-Glucose 6-phosphate ketol-isomerase (EC 5.1.3.15, 5.3.1.9), encoded by FsymDg_4480.
- D-xylulose 5-phosphate(2-) + D-erythrose 4-phosphate(2-) <=> D-glyceraldehyde 3-phosphate + beta-D-fructofuranose 6-phosphate(2-) in the intracellular. D-Fructose 6-phosphate:D-glyceraldehyde-3-phosphate glycolaldehyde transferase (EC 2.2.1.1), encoded by FsymDg_1639 or FsymDg_2441 or MetaCyc_GHLT_2456_MONOMER.
- D-erythrose 4-phosphate(2-) + beta-D-fructofuranose 6-phosphate(2-) <=> sedoheptulose 7-phosphate(2-) + D-glyceraldehyde 3-phosphate in the intracellular. sedoheptulose-7-phosphate:D-glyceraldehyde-3-phosphate glyceronetransferase (EC 2.2.1.2), encoded by FsymDg_1707 or MetaCyc_GHLT_1726_MONOMER.
- H2O + acetyl phosphate(2-) + D-glyceraldehyde 3-phosphate <=> D-xylulose 5-phosphate(2-) + phosphate in the intracellular. D-Xylulose 5-phosphate D-glyceraldehyde-3-phosphate-lyase (adding phosphate; acetyl-phosphate-forming) (EC 4.1.2.22, 4.1.2.9), encoded by MetaCyc_GHLT_3654_MONOMER.
- H(+) + D-fructofuranose 1,6-bisphosphate(4-) + ADP <=> ATP + beta-D-fructofuranose 6-phosphate(2-) in the intracellular. ATP:D-fructose-6-phosphate 1-phosphotransferase (EC 2.7.1.11), encoded by FsymDg_3146 or FsymDg_4192 or FsymDg_0803 or MetaCyc_GHLT_3170_MONOMER or MetaCyc_GHLT_4228_MONOMER.
- H2O + D-fructofuranose 1,6-bisphosphate(4-) <=> beta-D-fructofuranose 6-phosphate(2-) + phosphate in the intracellular. D-Fructose-1,6-bisphosphate 1-phosphohydrolase (EC 3.1.3.11), encoded by FsymDg_0803 or FsymDg_3146 or FsymDg_4192 or MetaCyc_GHLT_818_MONOMER.
- beta-D-fructofuranose 6-phosphate(2-) <=> alpha-D-glucose 6-phosphate(2-) in the intracellular. alpha-D-Glucose 6-phosphate ketol-isomerase (EC 5.3.1.9), encoded by FsymDg_4480 or MetaCyc_GHLT_4516_MONOMER.
- H(+) + AMP + D-fructofuranose 1,6-bisphosphate(4-) <=> ADP + beta-D-fructofuranose 6-phosphate(2-) in the intracellular. ADP:D-fructose-6-phosphate 1-phosphotransferase (EC 2.7.1.146), encoded by FsymDg_0803 or FsymDg_3146 or FsymDg_4192.
- H2O + D-glucono-1,5-lactone <=> H(+) + D-gluconate in the intracellular. D-Glucono-1,5-lactone lactonohydrolase (EC 3.1.1.17), no gene assigned.